One subsystem of Gut microbiome atlas model msp_1607c, a genome-scale metabolic model of unclassified Olsenella (metagenomic species pangenome msp_1607c): 10 reactions.
The model file names no subsystems; reactions are grouped by the subsystem or pathway that their identifiers have in BiGG, VMH, KEGG or MetaCyc, so a group may be only a fragment of its pathway.

reaction | equation | compartment | EC | gene rule | PMID
Acetyl-CoA:carbon-dioxide ligase (ADP-forming) | ATP + Acetyl-CoA + H2CO3 <=> ADP + Phosphate + H+ + Malonyl-CoA | cytosol | 6.4.1.2 | - | -
Palmitate:CoA ligase (AMP-forming) | ATP + CoA + H+ + Palmitate => PPi + AMP + Palmitoyl-CoA | cytosol | 6.2.1.3 | - | -
(3R)-3-Hydroxypalmitoyl-[acyl-carrier-protein]:NADP+ oxidoreductase | NADPH + H+ + 3-oxohexadecanoyl-acp => NADP + R-3-hydroxypalmitoyl-acyl-carrierprotein- | cytosol | 1.1.1.100, 2.3.1.85, 2.3.1.86 | - | -
(3R)-3-Hydroxyhexanoyl-[acyl-carrier-protein]:NADP+ oxidoreductase | NADPH + H+ + 3-Oxohexanoyl-[acp] => NADP + D-3-Hydroxyhexanoyl-[acp] | cytosol | 1.1.1.100, 2.3.1.85, 2.3.1.86 | - | -
(3R)-3-Hydroxydecanoyl-[acyl-carrier-protein]:NADP+ oxidoreductase | NADPH + H+ + 3-oxodecanoyl-acp => NADP + (R)-3-Hydroxydecanoyl-[acyl-carrier protein] | cytosol | 1.1.1.100, 2.3.1.85, 2.3.1.86 | - | -
(3R)-3-Hydroxybutanoyl-[acyl-carrier protein]:NADP+ oxidoreductase | NADP + (R)-3-Hydroxybutanoyl-[acyl-carrier protein] <=> NADPH + H+ + Acetoacetyl-ACP | cytosol | 1.1.1.100, 2.3.1.85, 2.3.1.86 | - | -
(3R)-3-Hydroxydodecanoyl-[acyl-carrier-protein]:NADP+ oxidoreductase | NADPH + H+ + 3-oxododecanoyl-acp => NADP + D-3-Hydroxydodecanoyl-[acp] | cytosol | 1.1.1.100, 2.3.1.85, 2.3.1.86 | - | -
(3R)-3-Hydroxyoctanoyl-[acyl-carrier-protein]:NADP+ oxidoreductase | NADPH + H+ + 3-oxooctanoyl-acp => NADP + (R)-3-Hydroxyoctanoyl-[acyl-carrier protein] | cytosol | 1.1.1.100, 2.3.1.85, 2.3.1.86 | - | -
(3R)-3-Hydroxytetradecanoyl-[acyl-carrier-protein]:NADP+ | NADPH + H+ + 3-oxotetradecanoyl-acp => NADP + HMA | cytosol | 1.1.1.100, 2.3.1.85, 2.3.1.86 | - | -
3oxoacyl-acp reductase (c18:0) | NADPH + H+ + 3-Oxostearoyl-[acp] => NADP + 3-Hydroxystearoyl-[acp] | cytosol | 1.1.1.100 | - | -

Subsystem: Fatty acid biosynthesis